Organism: Ichthyenterobacterium magnum. Proteins placed by automatic annotation (unreviewed entries).

Sub-pathway: L-threonine from L-aspartate
Step 1 of 5: aspartate kinase (EC 2.7.2.4). Genes: BXY80_0728 (A0A420DWN8)
  L-aspartate + ATP = 4-phospho-L-aspartate + ADP [RHEA:23776]
Step 1 of 5: aspartate kinase (EC 2.7.2.4); homoserine dehydrogenase (EC 1.1.1.3). Genes: BXY80_1646 (A0A420DME5)
  L-aspartate + ATP = 4-phospho-L-aspartate + ADP [RHEA:23776]
  L-homoserine + NAD(+) = L-aspartate 4-semialdehyde + NADH + H(+) [RHEA:15757]
  L-homoserine + NADP(+) = L-aspartate 4-semialdehyde + NADPH + H(+) [RHEA:15761]
Step 2 of 5: aspartate-semialdehyde dehydrogenase (EC 1.2.1.11). Genes: asd (BXY80_0843, A0A420DWY7)
  L-aspartate 4-semialdehyde + phosphate + NADP(+) = 4-phospho-L-aspartate + NADPH + H(+) [RHEA:24284]
Step 4 of 5: homoserine kinase (EC 2.7.1.39). Genes: thrB (BXY80_1647, A0A420DMM6)
  L-homoserine + ATP = O-phospho-L-homoserine + ADP + H(+) [RHEA:13985]
Step 5 of 5: threonine synthase (EC 4.2.3.1). Genes: BXY80_1648 (A0A420DME6)
  O-phospho-L-homoserine + H2O = L-threonine + phosphate [RHEA:10840]

Pathway: L-threonine biosynthesis (amino-acid biosynthesis) in Ichthyenterobacterium magnum.
